L-valine degradation in Necator americanus

Class: Amino-acid degradation. Proteins placed by automatic annotation (unreviewed entries).

Member: 3-hydroxyisobutyrate dehydrogenase (EC 1.1.1.31). Genes: NECAME_02585 (W2TFI8)
  3-hydroxy-2-methylpropanoate + NAD(+) = 2-methyl-3-oxopropanoate + NADH + H(+) [RHEA:17681]
Member: 3-hydroxyisobutyryl-CoA hydrolase (EC 3.1.2.4). Genes: NECAME_10393 (W2T9U8)
  3-hydroxy-2-methylpropanoyl-CoA + H2O = 3-hydroxy-2-methylpropanoate + CoA + H(+) [RHEA:20888]
